Phosphatidylethanolamine biosynthesis in Streptomyces showdoensis

Class: Phospholipid metabolism. Proteins placed by automatic annotation (unreviewed entries).

Sub-pathway: phosphatidylethanolamine from CDP-diacylglycerol
Step 2 of 2: phosphatidylserine decarboxylase (EC 4.1.1.65). Genes: psd (VO63_27370, A0A2P2GGP7)
  a 1,2-diacyl-sn-glycero-3-phospho-L-serine + H(+) = a 1,2-diacyl-sn-glycero-3-phosphoethanolamine + CO2 [RHEA:20828]
